Gluconeogenesis in Protaetiibacter larvae

Class: Carbohydrate biosynthesis. Proteins placed by automatic annotation (unreviewed entries).

Member: triose-phosphate isomerase (EC 5.3.1.1). Genes: tpiA (FLP23_08705, A0A5C1YB47)
  D-glyceraldehyde 3-phosphate = dihydroxyacetone phosphate [RHEA:18585]
